Organism: Polarella glacialis. Proteins placed by automatic annotation (unreviewed entries).

Other members. Genes: PGLA1383_LOCUS23409 (A0A813EZ99), PGLA1383_LOCUS21924 (A0A813F0V4)

Pathway: L-phenylalanine degradation (amino-acid degradation) in Polarella glacialis.
